Organism: Gossypium raimondii

Inferred computationally, by protein orthology, from the curated rice pathway; names of forms and residue numbers follow that pathway's proteins.

Steps, following the curated links (steps without a link are placed after those that make their inputs):

Reaction 1: Conversion of Glu-6P into Inositol-3P
Inputs: Glc6P
Outputs: I3P
Compartment: cytosol
Catalysed by: Homologues of MIPS1, inositol-3-phosphate synthase activity (EC 5.5.1.4)
Where:
  Glc6P = D-glucopyranose 6-phosphate
  I3P = 1D-myo-inositol 3-phosphate
  Homologues of MIPS1 = any of LOC105804255, LOC105787844

Reaction 2: Conversion of Inositol-3P into Myo-Inositol
Inputs: I3P + H2O
Outputs: Ins + Pi
Compartment: cytosol
Catalysed by: Homologues of IMP-1, inositol monophosphate 1-phosphatase activity (EC 3.1.3.25)
Where:
  Ins = myo-inositol
  Homologues of IMP-1 = any of LOC105776961, LOC105769546

Reaction 3: Conversion of Myo-Inositol into Inositol-3P
Inputs: Ins + ATP
Outputs: I3P + ADP
Compartment: cytosol
Catalysed by: LOC105778775, inositol 3-kinase activity (EC 2.7.1.64)

Reaction 4: Conversion of InsP3 into InsP4
Inputs: I(3,4,6)P3 + ATP
Outputs: I(3,4,5,6)P4 + ADP
Compartment: cytosol
Catalysed by: ITPK, inositol-1,3,4-trisphosphate 5-kinase activity (EC 2.7.1.159)
Where:
  I(3,4,6)P3 = 1D-myo-inositol 3,4,6-trisphosphate
  I(3,4,5,6)P4 = 1D-myo-inositol 3,4,5,6-tetrakisphosphate(8-)
  ITPK = any of LOC105795156, Homologues of ITPK5, LOC105776885
  Homologues of ITPK5 = any of LOC105787950, LOC105802002, LOC105800315
Next: step 5

Reaction 5: Conversion of InsP4 into InsP5
Inputs: I(3,4,5,6)P4 + ATP
Outputs: I(1,3,4,5,6)P5 + ADP
Compartment: cytosol
Catalysed by: ITPK, inositol-3,4,5,6-tetrakisphosphate 1-kinase activity (EC 2.7.1.134)
Where:
  I(1,3,4,5,6)P5 = myo-inositol 1,3,4,5,6-pentakisphosphate(10-)

Genes (10): LOC105769546, LOC105776885, LOC105776961, LOC105778775, LOC105787844, LOC105787950, LOC105795156, LOC105800315, LOC105802002, LOC105804255

Pathway: Phytic acid biosynthesis (lipid-independent)
Plant Reactome R-GRA-1119434; GO: obsolete myo-inositol hexakisphosphate biosynthetic process, lipid-independent (GO:0033548)

Parent pathway: Phytic acid biosynthesis